Organism: Ricinus communis
Source: CastorbeanCyc enzyme list, placed on PMN pathways by enzyme name (computationally predicted pathway/genome database)

Reaction steps:
1. L-glutamate + ATP => γ-L-glutamyl 5-phosphate + ADP (EC 2.7.2.11)
   enzyme: glutamate 5-kinase, encoded by 30143.T000033, 30170.T000096, 30170.T000097
2. γ-L-glutamyl 5-phosphate + NADPH + H+ => L-glutamate 5-semialdehyde + phosphate + NADP+ (EC 1.2.1.41)
   enzyme: glutamate-5-semialdehyde dehydrogenase, encoded by 30143.T000033, 30170.T000096, 30170.T000097
3. L-ornithine + 2-oxoglutarate => L-glutamate + L-glutamate 5-semialdehyde (EC 2.6.1.13)
   enzyme: ornithine aminotransferase, encoded by 29693.T000012, 36431.T000001, 37482.T000001
4. L-glutamate 5-semialdehyde <=> H+ + H2O + (S)-1-pyrroline-5-carboxylate (spontaneous)
   follows step 2
5. (S)-1-pyrroline-5-carboxylate + NAD(P)H + 2 H+ => L-proline + NAD(P)+ (EC 1.5.1.2)
   enzyme: pyrroline-5-carboxylate reductase, encoded by 29941.T000005, 29527.T000002

Genes (8): 30143.T000033, 30170.T000096, 30170.T000097, 29693.T000012, 36431.T000001, 37482.T000001, 29941.T000005, 29527.T000002

The pathway described above is: L-proline biosynthesis III

Identifier: PWY-3341
Pathway class: L-proline Biosynthesis
Evidence in the reference record: experimental
References: PMID 8022935, 1384052, 9576796, 8103048, 15032841, 12602867, 14742440

Summary (from the reference record of this pathway):
In addition to be a major constituent of proteins, proline also acts as an osmotic protectant in bacteria, plants and animals that are under osmotic stress. In Arabidopsis, proline can account for up to 20% of the free amino acid pool after salt stress[PMID 8022935]. There are two alternative routes in proline biosynthesis in higher plants: the ornithine and the glutamate pathways. It is also known that, as in plants, both ornithine and glutamate are precursors of proline biosynthesis in microorganisms and mammals. The plant glutamate pathway differs from that in bacteria and human. In bacteria and human, the conversion of glutamate to glutamate-5-semialdehyde (GSA) is catalyzed by two enzymes via two consecutive reactions, whereas, in higher plants the conversion is catalyzed by a bi-functional enzyme in a single reaction[PMID 1384052]. Many research activities have been devoted to understand the relative contributions of the two alternative pathways to the increased proline accumulations under stress. Measurement of free proline content and gene expression and enzyme activity levels from salt-stress treated plants[PMID 9576796] showed that in young Arabidopsis plants, both the ornithine and the glutamate pathways contribute to the increase of proline level during osmotic stress, whereas, in adult plants, only the glutamate pathway plays an important role in proline accumulation. The decreased ornithine aminotransferase (OAT) and increased pyrroline-5-carboxylate synthetase (P5CS) transcripts level in salt-stressed month bean plants suggested that the glutamate pathway is the major contributor in proline accumulation upon osmotic stress[PMID 8103048]. The same study also found that the glutamate pathway is upregulated under nitrogen limitation, whereas, the ornithine pathway is prominent under high nitrogen input. Studies of transcripts level of P5CS and OAT and their correlations with the free proline content in Medicago, however, suggested that both the ornithine and the glutamate pathways contribute to the osmotic stress-induced proline accumulation[PMID 15032841]. Abscisic acid (ABA) and salt stress stimulate proline biosynthesis in plants[PMID 12602867]. On the other hand, phospholipase D (PLD) was shown a negative regulator of proline biosynthesis in Arabidopsis thaliana[PMID 14742440]. The first reaction catalyzed by P5CS is the rate-limiting step. P5CS is primarily regulated at the transcriptional level[PMID 9351242].
